A KEGG organism pathway
Organism: Brevundimonas vesicularis (Prokaryotes > Bacteria > Alphaproteobacteria > Brevundimonas)
Genes are placed on KEGG's reference pathway by orthology. The organism may not use every step.

[Interactions and regulation (reference wiring, genes placed by orthology)]
  CEP68_03310 [penP] inhibits beta-Lactam antibiotics.
  beta-Lactam antibiotics inhibits CEP68_00625 [mrcA]/CEP68_10310 [mrcA], mrdA, CEP68_03595 [ftsI] and the complex of CEP68_14680 [acrB] + CEP68_14675 [acrA] + CEP68_14165 [tolC].
  beta-Lactam antibiotics indirectly activates CEP68_09405 [ampG].
  CEP68_09405 [ampG] indirectly activates CEP68_13215 [nagZ].

[Genes]
  CEP68_09405: MFS transporter [K08218]
  CEP68_13215: beta-N-acetylhexosaminidase [K01207; EC 3.2.1.52]
  CEP68_03310: class A beta-lactamase [K17836; EC 3.5.2.6]
  CEP68_14675: efflux RND transporter periplasmic adaptor subunit [K03585]
  CEP68_14680: AcrB/AcrD/AcrF family protein [K18138]
  CEP68_14165: type I secretion protein TolC [K12340]
  CEP68_00625: penicillin-binding protein 1A [K05366; EC 2.4.99.28, 3.4.16.4]
  CEP68_10310: penicillin-binding protein [K05366; EC 2.4.99.28, 3.4.16.4]
  mrdA (CEP68_15960): penicillin-binding protein 2 [K05515; EC 3.4.16.4]
  CEP68_03595: penicillin-binding protein 2 [K03587; EC 3.4.16.4]

This pathway is beta-Lactam resistance - Brevundimonas vesicularis.
KEGG pathway bvc01501
Class: Human Diseases > Drug resistance: antimicrobial
